A KEGG organism pathway
Organism: Alistipes ihumii (Prokaryotes > Bacteria > Bacteroidota > Alistipes)
The steps and any description are KEGG's general ones. This genome's genes are matched to them by orthology.

Reaction sequence 1 (genes listed for only part of it)
1. Phosphoenolpyruvate + D-Erythrose 4-phosphate => 2-Dehydro-3-deoxy-D-arabino-heptonate 7-phosphate. Reaction R01826. No gene is listed for this step.
2. 2-Dehydro-3-deoxy-D-arabino-heptonate 7-phosphate => 3-Dehydroquinate. 2-Dehydro-3-deoxy-D-arabino-heptonate 7-phosphate <=> 3-Dehydroquinate + Orthophosphate (R03083, EC 4.2.3.4). Catalysed by 3-dehydroquinate synthase: aroB (NQ491_08920).
3. 3-Dehydroquinate <=> 3-Dehydroshikimate. 3-Dehydroquinate <=> 3-Dehydroshikimate + H2O (R03084, EC 4.2.1.10). Catalysed by 3-dehydroquinate dehydratase II: aroQ (NQ491_01530).
4. 3-Dehydroshikimate <=> Shikimate. Reaction R02413. No gene is listed for this step.
5. Shikimate => Shikimate 3-phosphate. ATP + Shikimate <=> ADP + Shikimate 3-phosphate (R02412, EC 2.7.1.71). Catalysed by shikimate kinase: NQ491_08295.
6. Shikimate 3-phosphate <=> 5-O-(1-Carboxyvinyl)-3-phosphoshikimate. Phosphoenolpyruvate + Shikimate 3-phosphate <=> Orthophosphate + 5-O-(1-Carboxyvinyl)-3-phosphoshikimate (R03460, EC 2.5.1.19). Catalysed by 3-phosphoshikimate 1-carboxyvinyltransferase: aroA (NQ491_10645).
7. 5-O-(1-Carboxyvinyl)-3-phosphoshikimate => Chorismate. 5-O-(1-Carboxyvinyl)-3-phosphoshikimate <=> Chorismate + Orthophosphate (R01714, EC 4.2.3.5). Catalysed by chorismate synthase: NQ491_10640.

Reaction sequence 2
1. Chorismate <=> Prephenate (R01715, EC 5.4.99.5). Catalysed by chorismate mutase: NQ491_00040.
2. Prephenate => Phenylpyruvate. Prephenate <=> Phenylpyruvate + H2O + CO2 (R01373, EC 4.2.1.51). Catalysed by prephenate dehydratase: NQ491_00025.
3. Phenylpyruvate <=> L-Phenylalanine. L-Phenylalanine + 2-Oxoglutarate <=> Phenylpyruvate + L-Glutamate (R00694, EC 2.6.1.1, 2.6.1.9). Catalysed by aspartate aminotransferase: NQ491_06270; histidinol-phosphate aminotransferase: hisC (NQ491_09645).

Reaction sequence 3
1. Chorismate <=> Prephenate. Reaction R01715 (NQ491_00040), as in step 1 of reaction sequence 2.
2. Prephenate <=> 3-(4-Hydroxyphenyl)pyruvate. Prephenate + NAD+ <=> 3-(4-Hydroxyphenyl)pyruvate + CO2 + NADH + H+ (R01728, EC 1.3.1.12). Catalysed by prephenate dehydrogenase: NQ491_00035.
3. 3-(4-Hydroxyphenyl)pyruvate <=> L-Tyrosine. L-Tyrosine + 2-Oxoglutarate <=> 3-(4-Hydroxyphenyl)pyruvate + L-Glutamate (R00734, EC 2.6.1.1, 2.6.1.9). Catalysed by aspartate aminotransferase: NQ491_06270; histidinol-phosphate aminotransferase: hisC.

Further reactions
Indoleglycerol phosphate <=> L-Tryptophan. L-Serine + Indoleglycerol phosphate <=> L-Tryptophan + D-Glyceraldehyde 3-phosphate + H2O (R02722, EC 4.2.1.20). Catalysed by tryptophan synthase beta chain: NQ491_10455.
L-Arogenate => L-Phenylalanine. L-Arogenate <=> L-Phenylalanine + H2O + CO2 (R00691, EC 4.2.1.51). Catalysed by prephenate dehydratase: NQ491_00025.
Indoleglycerol phosphate <=> Indole. Indoleglycerol phosphate <=> Indole + D-Glyceraldehyde 3-phosphate (R02340, EC 4.2.1.20). Catalysed by tryptophan synthase beta chain: NQ491_10455.
Indole => L-Tryptophan. L-Serine + Indole <=> L-Tryptophan + H2O (R00674, EC 4.2.1.20). Catalysed by tryptophan synthase beta chain: NQ491_10455.

Name of this pathway: Phenylalanine, tyrosine and tryptophan biosynthesis - Alistipes ihumii
KEGG pathway aiu00400
Class: Metabolism > Amino acid metabolism
